Organism: Chenopodium quinoa
Source: MapMan bin assignment (MapMan store resource 546)

Genes assigned to this bin (7):
aur62014735-ra aur62015188-ra aur62017131-ra aur62017133-ra aur62021803-ra aur62035675-ra aur62035678-ra

MapMan bin: Secondary metabolism > terpenoids > isoprenyl diphosphate biosynthesis > farnesyl diphosphate synthase
Identifier: 9.1.3.2
Parent bin: Secondary metabolism > terpenoids > isoprenyl diphosphate biosynthesis
